Organism: Bifidobacterium tibiigranuli. Proteins placed by automatic annotation (unreviewed entries).

Sub-pathway: CoA from (R)-pantothenate
Step 1 of 5: pantothenate kinase (EC 2.7.1.33). Genes: coaX (DDE84_06950, A0A5N6S364)
  (R)-pantothenate + ATP = (R)-4'-phosphopantothenate + ADP + H(+) [RHEA:16373]
Step 3 of 5: phosphopantothenoylcysteine decarboxylase (EC 4.1.1.36); phosphopantothenate--cysteine ligase (CTP) (EC 6.3.2.5). Genes: coaBC (DDE84_09510, A0A5N6S8K3)
  N-[(R)-4-phosphopantothenoyl]-L-cysteine + H(+) = (R)-4'-phosphopantetheine + CO2 [RHEA:16793]
  (R)-4'-phosphopantothenate + L-cysteine + CTP = N-[(R)-4-phosphopantothenoyl]-L-cysteine + CMP + diphosphate + H(+) [RHEA:19397]
Step 4 of 5: pantetheine-phosphate adenylyltransferase (EC 2.7.7.3). Genes: coaD (DDE84_05125, A0A5N6S5Q0)
  (R)-4'-phosphopantetheine + ATP + H(+) = 3'-dephospho-CoA + diphosphate [RHEA:19801]
Step 5 of 5: dephospho-CoA kinase (EC 2.7.1.24). Genes: coaE (DDE84_00890, A0A5N6SAR4)
  3'-dephospho-CoA + ATP = ADP + CoA + H(+) [RHEA:18245]

Pathway: coenzyme A biosynthesis (cofactor biosynthesis) in Bifidobacterium tibiigranuli.
